A KEGG organism pathway
Organism: Hahella sp. KA22 (Prokaryotes > Bacteria > other Gammaproteobacteria > Hahella)
Projected from a reference pathway through KEGG orthologs, so not all of it need apply to this organism.

Reaction sequence 1:
1) D-Erythrose 4-phosphate <=> 4-Phospho-D-erythronate. D-Erythrose 4-phosphate + NAD+ + H2O <=> 4-Phospho-D-erythronate + NADH + H+ (R01825, EC 1.2.1.72). Catalysed by D-erythrose 4-phosphate dehydrogenase: gap (ENC22_22885).
2) 4-Phospho-D-erythronate <=> 2-Oxo-3-hydroxy-4-phosphobutanoate. 4-Phospho-D-erythronate + NAD+ <=> 2-Oxo-3-hydroxy-4-phosphobutanoate + NADH + H+ (R04210, EC 1.1.1.290). Catalysed by erythronate-4-phosphate dehydrogenase: pdxB (ENC22_10415).
3) 2-Oxo-3-hydroxy-4-phosphobutanoate <=> O-Phospho-4-hydroxy-L-threonine. O-Phospho-4-hydroxy-L-threonine + 2-Oxoglutarate <=> 2-Oxo-3-hydroxy-4-phosphobutanoate + L-Glutamate (R05085, EC 2.6.1.52). Catalysed by phosphoserine aminotransferase: serC (ENC22_07975).
4) O-Phospho-4-hydroxy-L-threonine => 2-Amino-3-oxo-4-phosphonooxybutyrate. O-Phospho-4-hydroxy-L-threonine + NAD+ <=> 2-Amino-3-oxo-4-phosphonooxybutyrate + NADH + H+ (R05681, EC 1.1.1.262). Catalysed by 4-hydroxythreonine-4-phosphate dehydrogenase: pdxA (ENC22_26305).
5) 2-Amino-3-oxo-4-phosphonooxybutyrate => 3-Amino-2-oxopropyl phosphate. 2-Amino-3-oxo-4-phosphonooxybutyrate <=> 3-Amino-2-oxopropyl phosphate + CO2 (R07406, EC 1.1.1.262). Catalysed by 4-hydroxythreonine-4-phosphate dehydrogenase: pdxA.
6) 3-Amino-2-oxopropyl phosphate => Pyridoxine phosphate. 3-Amino-2-oxopropyl phosphate + 1-Deoxy-D-xylulose 5-phosphate <=> Pyridoxine phosphate + Orthophosphate + 2 H2O (R05838, EC 2.6.99.2). Catalysed by pyridoxine 5-phosphate synthase: ENC22_00620.
7) Pyridoxine phosphate => Pyridoxal phosphate. Pyridoxine phosphate + Oxygen <=> Hydrogen peroxide + Pyridoxal phosphate (R00278, EC 1.4.3.5). Catalysed by pyridoxamine 5'-phosphate oxidase: pdxH (ENC22_20110).

Further reactions:
  O-Phospho-4-hydroxy-L-threonine => 4-Hydroxy-L-threonine. O-Phospho-4-hydroxy-L-threonine + H2O <=> 4-Hydroxy-L-threonine + Orthophosphate (R05086, EC 4.2.3.1). Catalysed by threonine synthase: ENC22_21830.
  Pyridoxine <=> Pyridoxal. Pyridoxine + Oxygen <=> Pyridoxal + Hydrogen peroxide (R01711, EC 1.4.3.5). Catalysed by pyridoxamine 5'-phosphate oxidase: pdxH.
  Pyridoxamine phosphate => Pyridoxal phosphate. Pyridoxamine phosphate + H2O + Oxygen <=> Pyridoxal phosphate + Ammonia + Hydrogen peroxide (R00277, EC 1.4.3.5). Catalysed by pyridoxamine 5'-phosphate oxidase: pdxH.
  Pyridoxamine <=> Pyridoxal. Pyridoxamine + H2O + Oxygen <=> Pyridoxal + Ammonia + Hydrogen peroxide (R01710, EC 1.4.3.5). Catalysed by pyridoxamine 5'-phosphate oxidase: pdxH.

Compounds on the reference map, across all species:
Pyridoxal phosphate; L-Glutamine; D-Ribose 5-phosphate; D-Glyceraldehyde 3-phosphate; Succinate semialdehyde; Pyridoxal; Glycolaldehyde; D-Erythrose 4-phosphate; Pyridoxine; Pyridoxamine; Pyridoxine phosphate; Pyridoxamine phosphate; 4-Pyridoxate; 4-Pyridoxolactone; 2-(Acetamidomethylene)succinate; 3-Hydroxy-2-methylpyridine-5-carboxylate; 4-Phospho-D-erythronate; 2-(Hydroxymethyl)-4-oxobutanoate; 3-Hydroxy-2-methylpyridine-4,5-dicarboxylate; 2-(Hydroxymethyl)-3-(acetamidomethylene)succinate; 3-Hydroxy-4-hydroxymethyl-2-methylpyridine-5-carboxylate; 2-Methyl-3-hydroxy-5-formylpyridine-4-carboxylate; Isopyridoxal; 5-Pyridoxolactone; 2-Oxo-3-hydroxy-4-phosphobutanoate; O-Phospho-4-hydroxy-L-threonine; 4-Hydroxy-L-threonine; 2-Amino-3-oxo-4-phosphonooxybutyrate; 3-Amino-2-oxopropyl phosphate

Name of this pathway: Vitamin B6 metabolism - Hahella sp. KA22
KEGG pathway hahe00750
Class: Metabolism > Metabolism of cofactors and vitamins

Modules complete in this genome:
  Pyridoxal phosphate biosynthesis, erythrose-4P => pyridoxal-P (M00124)

Related pathways:
  Glycolysis / Gluconeogenesis; Pentose phosphate pathway; Glyoxylate and dicarboxylate metabolism; Butanoate metabolism; Thiamine metabolism
